A KEGG organism pathway
Organism: Mandrillus leucophaeus (drill) (Eukaryotes > Animals > Mammals > Primates)
Projected from a reference pathway through KEGG orthologs, so not all of it need apply to this organism.

Interactions and regulation (reference wiring, genes placed by orthology):
  TGFB1/TGFB2/TGFB3 activates the complex of TGFBR1 + TGFBR2.
  TGFBR1 activates SMAD3 by phosphorylation.
  SMAD3 changes state to SMAD3.
  SMAD3 induces expression of CDKN1A.
  MAPK9/MAPK8/MAPK10 activates SMAD3 by phosphorylation.
  SMAD3 induces expression of MYC.
  EGR2/EGR3 induces expression of FASLG.
  EGR2/EGR3 binds EP300/CREBBP.
  NFKB1 inhibits NFKB1/RELA.
  NFKB1/RELA induces expression of MMP9 and BCL2.
  NFKB1/RELA dissociates from NFKBIA.
  FASLG activates FAS.
  FAS activates 105544509 [FADD]/105544531 [FADD].
  105544509 [FADD]/105544531 [FADD] activates the complex of CASP8 + CASP10.
  The complex of CASP8 + CASP10 activates BID and CASP3/105552669 [CASP3].
  PIK3CA group (PIK3CA, PIK3CD, PIK3CB, PIK3R3, PIK3R1, PIK3R2) indirectly activates AKT3/AKT1/AKT2 by phosphorylation.
  AKT3/AKT1/AKT2 activates CHUK/IKBKB/IKBKG by phosphorylation.
  AKT3/AKT1/AKT2 inhibits BAD by phosphorylation.
  CHUK/IKBKB/IKBKG activates NFKBIA.
  CASP4 activates CASP3/105552669 [CASP3].
  TP53 induces expression of BAX, FAS and CDKN1A.
  CDKN1A inhibits the complex of CCNE2/CCNE1 + CDK2 and the complex of CDK2 + CCNA1/CCNA2.
  The complex of CCNE2/CCNE1 + CDK2 activates RB1.
  RB1 dissociates from E2F1/E2F2/E2F3.
  BCL2 inhibits BAX.
  APAF1 activates CASP9.
  APAF1 binds 105533249 [CYC] group (105533249 [CYC], 105549520 [CYC], 105553485 [CYC], 105553918 [CYC]).
  CASP9 activates CASP3/105552669 [CASP3].
  BIRC5/105537660 [BIRC5] inhibits CASP9 and CASP3/105552669 [CASP3].
  ATP6AP1 binds PRKCA/PRKCB/PRKCG.
  CCNE2/CCNE1 dissociates from RB1.
  JAK1 group (JAK1, JAK2, JAK3, TYK2) activates STAT1 group (STAT1, STAT2, STAT4, STAT5A, STAT6, 105553080 [STAT5B]) and STAT3 by phosphorylation.
  MAPK9/MAPK8/MAPK10 activates JUN and SMAD4.
  NFATC1 group (NFATC1, NFATC2, NFATC3, NFATC4) induces expression of TNF.
  Calcium cation activates PTK2B.
  PTK2B activates SRC.
  SRC activates GRB2.
  GRB2 activates SOS1/SOS2.
  SOS1/SOS2 activates HRAS/KRAS/NRAS.
  HRAS/KRAS/NRAS activates ARAF/BRAF/RAF1 and MAP3K1.
  ARAF/BRAF/RAF1 activates MAP2K1/MAP2K2 by phosphorylation.
  MAP2K1/MAP2K2 activates MAPK3/MAPK1 by phosphorylation.
  MAPK3/MAPK1 indirectly activates CREB1 group (CREB1, CREB3L3, CREB3, CREB3L2, CREB3L4, CREB3L1, ATF2, ATF4, CREB5, ATF6B) by phosphorylation.
  PRKCA/PRKCB/PRKCG activates ARAF/BRAF/RAF1.
  NFKBIA dissociates from NFKB1/RELA.
  The complex of CREB1 group + ATF2 induces expression of CXCL8 and PCNA.
  JUN/FOS induces expression of MMP9.
  TLR2 activates the complex of MYD88 + TIRAP.
  The complex of MYD88 + TIRAP activates the complex of IRAK1 + IRAK4.
  The complex of IRAK1 + IRAK4 activates TIRAP.
  NFKB1/RELA induces expression of TNF and IL6.
  IRAK4 activates TLR4 and TRAF6.
  TLR4 activates 105532767 [TIRP].
  105532767 [TIRP] activates TICAM1.
  TICAM1 activates TRAF3.
  TRAF3 activates TBK1.
  TRAF6 activates TAB1.
  TLR3 activates TICAM1.
  MAP3K7 activates CHUK/IKBKB/IKBKG, MAP2K1/MAP2K2, MAP2K3/MAP2K6 and MAP2K4/MAP2K7 by phosphorylation.
  CHUK/IKBKB/IKBKG phosphorylates NFKBIA.
  MAP2K3/MAP2K6 activates MAPK11 group (MAPK11, MAPK12, MAPK14, MAPK13) by phosphorylation.
  MAPK11 group activates MAPK9 group (MAPK9, MAPK8, MAPK10, JUN).
  MAP2K1/MAP2K2 activates MAPK11 group and MAPK9/MAPK8/MAPK10 by phosphorylation.
  MAPK9/MAPK8/MAPK10 activates SRC.
  MAPK9/MAPK8/MAPK10 activates MAPK9 group by phosphorylation.
  IFNA8 group (IFNA8, IFNA2, IFNA6, 105533798 [IFNA], 105537892 [IFNA], 105537894 [IFNA]) activates IFNAR1/105546382 [IFNAR1].
  IFNAR1/105546382 [IFNAR1] indirectly activates the complex of STAT1 + STAT2 by phosphorylation.
  The complex of STAT1 + STAT2 induces expression of MYD88.
  RIGI activates MAVS.
  MAVS activates TRAF3.
  IFIH1 activates MAVS.
  The complex of TBK1 + IKBKE activates IRF3/IRF7 by phosphorylation.
  IRF3/IRF7 induces expression of IFNA8 group and IFNB1.

Genes:
  PIK3CA (105539923): phosphatidylinositol 4,5-bisphosphate 3-kinase catalytic subunit alpha isoform [K00922; EC 2.7.1.153]
  PIK3CD (105549588): phosphatidylinositol 4,5-bisphosphate 3-kinase catalytic subunit delta isoform [K00922; EC 2.7.1.153]
  PIK3CB (105552763): phosphatidylinositol 4,5-bisphosphate 3-kinase catalytic subunit beta isoform [K00922; EC 2.7.1.153]
  MMP9 (105542292): matrix metalloproteinase-9 [K01403; EC 3.4.24.35]
  APAF1 (105548296): apoptotic protease-activating factor 1 isoform X1 [K02084]
  BAD (105549098): bcl2-associated agonist of cell death [K02158]
  BAX (105539167): apoptosis regulator BAX isoform X1 [K02159]
  BCL2 (105535165): apoptosis regulator Bcl-2 isoform X1 [K02161]
  105552669: caspase 3 [K02187; EC 3.4.22.56]
  CASP3 (105553959): caspase-3 [K02187; EC 3.4.22.56]
  CDK2 (105531943): cyclin-dependent kinase 2 isoform X1 [K02206; EC 2.7.11.22]
  105544509: FAS-associated death domain protein [K02373]
  105544531: FAS-associated death domain protein [K02373]
  NFKB1 (105548314): nuclear factor NF-kappa-B p105 subunit isoform X1 [K02580]
  PIK3R3 (105531763): phosphatidylinositol 3-kinase regulatory subunit gamma isoform X1 [K02649]
  PIK3R1 (105543389): phosphatidylinositol 3-kinase regulatory subunit alpha isoform X1 [K02649]
  PIK3R2 (105547376): phosphatidylinositol 3-kinase regulatory subunit beta [K02649]
  PRKCA (105548239): protein kinase C alpha type [K02677; EC 2.7.11.13]
  HRAS (105549333): GTPase HRas isoform X1 [K02833]
  SOS1 (105551898): son of sevenless homolog 1 [K03099]
  SOS2 (105553627): son of sevenless homolog 2 [K03099]
  TNF (105554159): tumor necrosis factor [K03156]
  TRAF3 (105547858): TNF receptor-associated factor 3 isoform X1 [K03174]
  TRAF6 (105534673): TNF receptor-associated factor 6 [K03175; EC 2.3.2.27]
  ATP6AP1 (105534270): V-type proton ATPase subunit S1 [K03662]
  GRB2 (105538707): growth factor receptor-bound protein 2 isoform X1 [K04364]
  BRAF (105550515): serine/threonine-protein kinase B-raf [K04365; EC 2.7.11.1]
  RAF1 (105542175): RAF proto-oncogene serine/threonine-protein kinase isoform X1 [K04366; EC 2.7.11.1]
  MAP2K1 (105530797): dual specificity mitogen-activated protein kinase kinase 1 [K04368; EC 2.7.12.2]
  MAP2K2 (105530027): dual specificity mitogen-activated protein kinase kinase 2 [K04369; EC 2.7.12.2]
  MAPK3 (105541405): mitogen-activated protein kinase 3 isoform X1 [K04371; EC 2.7.11.24]
  MAPK1 (105544764): mitogen-activated protein kinase 1 [K04371; EC 2.7.11.24]
  ATF4 (105538852): cyclic AMP-dependent transcription factor ATF-4 isoform X1 [K04374]
  ELK1 (105541696): ETS domain-containing protein Elk-1 [K04375]
  MYC (105537628): myc proto-oncogene protein [K04377]
  FOS (105540805): proto-oncogene c-Fos isoform X1 [K04379]
  TGFBR2 (105543507): TGF-beta receptor type-2 [K04388; EC 2.7.11.30]
  FASLG (105554126): tumor necrosis factor ligand superfamily member 6 isoform X1 [K04389]
  FAS (105552455): tumor necrosis factor receptor superfamily member 6 isoform X1 [K04390]
  CASP8 (105535422): caspase-8 isoform X1 [K04398; EC 3.4.22.61]
  CASP9 (105549432): caspase-9 isoform X1 [K04399; EC 3.4.22.62]
  CASP10 (105535423): caspase 10 [K04400; EC 3.4.22.63]
  TAB1 (105538854): TGF-beta-activated kinase 1 and MAP3K7-binding protein 1 [K04403]
  TAB2 (105528775): TGF-beta-activated kinase 1 and MAP3K7-binding protein 2 [K04404]
  MAP3K1 (105553734): mitogen-activated protein kinase kinase kinase 1 [K04416; EC 2.7.11.25]
  MAP3K7 (105542756): mitogen-activated protein kinase kinase kinase 7 isoform X1 [K04427; EC 2.7.11.25]
  MAP2K4 (105528792): dual specificity mitogen-activated protein kinase kinase 4 isoform X1 [K04430; EC 2.7.12.2]
  MAP2K7 (105541149): dual specificity mitogen-activated protein kinase kinase 7 [K04431; EC 2.7.12.2]
  MAP2K3 (105554627): dual specificity mitogen-activated protein kinase kinase 3 isoform X1 [K04432; EC 2.7.12.2]
  MAP2K6 (105544191): dual specificity mitogen-activated protein kinase kinase 6 [K04433; EC 2.7.12.2]
  MAPK9 (105537274): mitogen-activated protein kinase 9 isoform X1 [K04440; EC 2.7.11.24]
  MAPK8 (105547365): mitogen-activated protein kinase 8 [K04440; EC 2.7.11.24]
  MAPK10 (105554734): mitogen-activated protein kinase 10 isoform X1 [K04440; EC 2.7.11.24]
  MAPK11 (105543603): mitogen-activated protein kinase 11 [K04441; EC 2.7.11.24]
  MAPK12 (105543619): mitogen-activated protein kinase 12 [K04441; EC 2.7.11.24]
  MAPK14 (105544221): mitogen-activated protein kinase 14 isoform X1 [K04441; EC 2.7.11.24]
  MAPK13 (105544400): mitogen-activated protein kinase 13 [K04441; EC 2.7.11.24]
  NFATC1 (105536518): nuclear factor of activated T-cells, cytoplasmic 1 [K04446]
  JAK2 (105545438): tyrosine-protein kinase JAK2 isoform X1 [K04447; EC 2.7.10.2]
  JUN (105534921): transcription factor AP-1 [K04448]
  ATF2 (105548041): cyclic AMP-dependent transcription factor ATF-2 isoform X1 [K04450]
  TP53 (105549866): cellular tumor antigen p53 isoform X1 [K04451]
  AKT3 (105540494): RAC-gamma serine/threonine-protein kinase isoform X1 [K04456; EC 2.7.11.1]
  AKT1 (105541755): RAC-alpha serine/threonine-protein kinase [K04456; EC 2.7.11.1]
  AKT2 (105542359): RAC-beta serine/threonine-protein kinase [K04456; EC 2.7.11.1]
  CHUK (105537745): inhibitor of nuclear factor kappa-B kinase subunit alpha [K04467; EC 2.7.11.10]
  EP300 (105538831): histone acetyltransferase p300 isoform X1 [K04498; EC 2.3.1.48]
  CREBBP (105541509): CREB-binding protein [K04498; EC 2.3.1.48]
  SMAD4 (105531177): mothers against decapentaplegic homolog 4 [K04501]
  TGFBR1 (105549297): TGF-beta receptor type-1 [K04674; EC 2.7.11.30]
  STAT3 (105552958): signal transducer and activator of transcription 3 [K04692]
  BID (105542917): BH3-interacting domain death agonist isoform X1 [K04726]
  MYD88 (105553429): myeloid differentiation primary response protein MyD88 isoform X1 [K04729]
  IRAK1 (105555370): interleukin-1 receptor-associated kinase 1 [K04730; EC 2.7.11.1]
  IRAK4 (105553446): interleukin-1 receptor-associated kinase 4 isoform X1 [K04733; EC 2.7.11.1]
  NFKBIA (105550156): NF-kappa-B inhibitor alpha isoform X1 [K04734]
  RELA (105528449): transcription factor p65 isoform X1 [K04735]
  CASP4 (105534151): caspase-4 [K04741; EC 3.4.22.-]
  PCNA (105536043): proliferating cell nuclear antigen [K04802]
  105546382: interferon receptor 1 [K05130]
  IFNAR1 (105553144): interferon alpha/beta receptor 1 [K05130]
  TLR3 (105540245): toll-like receptor 3 [K05401]
  TIRAP (105554690): toll-interleukin 1 receptor (TIR) domain-containing adaptor protein [K05403]
  IL6 (105534984): interleukin-6 isoform X1 [K05405]
  105532767: TRIF-related adaptor molecule [K05409]
  TBK1 (105534224): serine/threonine-protein kinase TBK1 [K05410; EC 2.7.11.10]
  IRF3 (105528977): interferon regulatory factor 3 isoform X1 [K05411]
  105533798: interferon alpha [K05414]
  IFNA8 (105533799): interferon alpha-8 [K05414]
  IFNA2 (105533800): interferon alpha-2 [K05414]
  IFNA6 (105537891): interferon alpha-6 [K05414]
  105537892: interferon alpha [K05414]
  105537894: interferon alpha [K05414]
  IFNB1 (105545746): interferon beta [K05415]
  SRC (105535793): proto-oncogene tyrosine-protein kinase Src [K05704; EC 2.7.10.2]
  TICAM1 (105530039): TIR domain-containing adapter molecule 1 [K05842]
  CREB1 (105549382): cyclic AMP-responsive element-binding protein 1 isoform X1 [K05870]
  PTK2B (105542344): protein-tyrosine kinase 2-beta isoform X1 [K05871; EC 2.7.10.2]
  HSPG2 (105546844): basement membrane-specific heparan sulfate proteoglycan core protein [K06255]
  RB1 (105552849): retinoblastoma-associated protein [K06618]
  E2F3 (105552485): transcription factor E2F3 [K06620]
  CDKN1A (105544234): LOW QUALITY PROTEIN: cyclin-dependent kinase inhibitor 1 [K06625]
  CCNE2 (105538723): G1/S-specific cyclin-E2 isoform X1 [K06626]
  CCNE1 (105550361): G1/S-specific cyclin-E1 isoform X1 [K06626]
  CCNA1 (105548801): cyclin-A1 [K06627]
  CCNA2 (105551507): cyclin-A2 [K06627]
  IKBKB (105554929): inhibitor of nuclear factor kappa-B kinase subunit beta [K07209; EC 2.7.11.10]
  IKBKG (105534277): LOW QUALITY PROTEIN: NF-kappa-B essential modulator [K07210]
  IKBKE (105554628): inhibitor of nuclear factor kappa-B kinase subunit epsilon [K07211; EC 2.7.11.10]
  KRAS (105550009): GTPase KRas [K07827]
  NRAS (105554356): GTPase NRas isoform X1 [K07828]
  105537660: baculoviral IAP repeat-containing protein 5-like isoform X1 [K08731]
  BIRC5 (105545796): baculoviral IAP repeat-containing protein 5 isoform X1 [K08731]
  105533249: cytochrome c-like [K08738]
  105549520: cytochrome c-like [K08738]
  105553485: cytochrome c [K08738]
  105553918: cytochrome c-like [K08738]
  ARAF (105541693): serine/threonine-protein kinase A-Raf [K08845; EC 2.7.11.1]
  CREB5 (105533710): cyclic AMP-responsive element-binding protein 5 isoform X1 [K09047]
  CREB3L3 (105530028): LOW QUALITY PROTEIN: cyclic AMP-responsive element-binding protein 3-like protein 3 [K09048]
  CREB3 (105539715): cyclic AMP-responsive element-binding protein 3 [K09048]
  CREB3L2 (105550535): cyclic AMP-responsive element-binding protein 3-like protein 2 [K09048]
  CREB3L4 (105554054): cyclic AMP-responsive element-binding protein 3-like protein 4 [K09048]
  CREB3L1 (105554841): cyclic AMP-responsive element-binding protein 3-like protein 1 [K09048]
  ATF6B (105531497): cyclic AMP-dependent transcription factor ATF-6 beta isoform X1 [K09049]
  E2F2 (105538086): transcription factor E2F2 [K09389]
  IRF7 (105549339): interferon regulatory factor 7 isoform X1 [K09447]
  CXCL8 (105531135): interleukin-8 isoform X1 [K10030]
  DDB2 (105554817): DNA damage-binding protein 2 isoform X1 [K10140]
  TLR2 (105531455): toll-like receptor 2 [K10159]
  TLR4 (105534560): toll-like receptor 4 isoform X1 [K10160]
  DDB1 (105549010): DNA damage-binding protein 1 [K10610]
  JAK1 (105543512): tyrosine-protein kinase JAK1 [K11217; EC 2.7.10.2]
  JAK3 (105547548): tyrosine-protein kinase JAK3 [K11218; EC 2.7.10.2]
  TYK2 (105549798): non-receptor tyrosine-protein kinase TYK2 isoform X1 [K11219; EC 2.7.10.2]
  STAT1 (105535217): signal transducer and activator of transcription 1-alpha/beta isoform X1 [K11220]
  STAT2 (105529948): signal transducer and activator of transcription 2 isoform X1 [K11221]
  STAT4 (105535215): signal transducer and activator of transcription 4 [K11222]
  STAT5A (105552959): signal transducer and activator of transcription 5A [K11223]
  105553080: signal transducer and activator of transcription 5B [K11224]
  STAT6 (105545561): signal transducer and activator of transcription 6 [K11225]
  DDX3X (105539760): LOW QUALITY PROTEIN: ATP-dependent RNA helicase DDX3X [K11594; EC 5.6.2.7]
  EGR2 (105527849): early growth response protein 2 [K12496]
  EGR3 (105531020): early growth response protein 3 [K12497]
  RIGI (105539630): probable ATP-dependent RNA helicase DDX58 [K12646; EC 5.6.2.6]
  IFIH1 (105547413): interferon-induced helicase C domain-containing protein 1 [K12647; EC 5.6.2.6]
  MAVS (105535879): mitochondrial antiviral-signaling protein isoform X1 [K12648]
  TGFB1 (105542552): transforming growth factor beta-1 [K13375]
  TGFB2 (105544786): transforming growth factor beta-2 isoform X1 [K13376]
  TGFB3 (105540815): transforming growth factor beta-3 [K13377]
  SLC10A1 (105554428): solute carrier family 10 (sodium/bile acid cotransporter), member 1 [K14341]
  VDAC3 (105554537): voltage-dependent anion-selective channel protein 3 isoform X1 [K15041]
  YWHAQ (105528530): 14-3-3 protein theta isoform X1 [K16197]
  YWHAZ (105542098): 14-3-3 protein zeta/delta isoform X1 [K16197]
  YWHAB (105552102): 14-3-3 protein beta/alpha [K16197]
  105553393: LOW QUALITY PROTEIN: 14-3-3 protein beta/alpha [K16197]
  NFATC2 (105538293): nuclear factor of activated T-cells, cytoplasmic 2 [K17332]
  NFATC3 (105552369): nuclear factor of activated T-cells, cytoplasmic 3 [K17333]
  NFATC4 (105532740): nuclear factor of activated T-cells, cytoplasmic 4 [K17334]
  E2F1 (105528432): transcription factor E2F1 [K17454]
  PRKCB (105545146): protein kinase C beta type [K19662; EC 2.7.11.13]
  PRKCG (105539692): protein kinase C gamma type [K19663; EC 2.7.11.13]
  SMAD3 (105530839): mothers against decapentaplegic homolog 3 isoform X1 [K23605]

This pathway is Hepatitis B - Mandrillus leucophaeus (drill).
KEGG pathway mleu05161
Class: Human Diseases > Infectious disease: viral

Hepatitis B virus (HBV) is an enveloped virus and contains a partially double-stranded relaxed circular DNA (RC-DNA) genome. After entry into hepatocytes, HBV RC-DNA is transported to the nucleus and converted into a covalently closed circular molecule cccDNA. The cccDNA is the template for transcription of all viral RNAs including the pregenomic RNA (pgRNA), encoding for 7 viral proteins: large, middle, and small envelope proteins (LHBs, MHBs, and SHBs) that form the surface antigen (HBsAg), the core antigen (HBcAg), the e antigen (HBeAg), the HBV polymerase, and the regulatory protein X (HBx). The pgRNA interacts with the viral polymerase protein to initiate the encapsidation into the core particles. Through endoplasmic reticulum, the core particles finish assembling with the envelope proteins and are released. HBV infection leads to a wide spectrum of liver diseases raging from chronic hepatitis, cirrhosis to hepatocellular carcinoma. The mechanism of liver injury is still not clear. However, HBV proteins target host proteins, involved in a variety of functions, thus regulating transcription, cellular signaling cascades, proliferation, differentiation, and apoptosis.
